Mismatch repair - Streptomyces endophytica
KEGG pathway seng03430
Organism: Streptomyces endophytica (Prokaryotes > Bacteria > Actinomycetota > Streptomyces)
Derived from the reference map by orthology, which does not show that the pathway is active here.
Class: Genetic Information Processing > Replication and repair

[Genes]
  OJ254_03550: ATP-dependent DNA helicase UvrD2 [K03657; EC 5.6.2.4]
  xseA (OJ254_04075): exodeoxyribonuclease VII large subunit [K03601; EC 3.1.11.6]
  OJ254_04080: exodeoxyribonuclease VII small subunit [K03602; EC 3.1.11.6]
  OJ254_08780: single-stranded DNA-binding protein [K03111]
  dnaE (OJ254_17790): DNA polymerase III subunit alpha [K02337; EC 2.7.7.7]
  dnaN (OJ254_08925): DNA polymerase III subunit beta [K02338; EC 2.7.7.7]
  holA (OJ254_15260): DNA polymerase III subunit delta [K02340; EC 2.7.7.7]
  OJ254_18840: DEDDh family exonuclease [K02342; EC 2.7.7.7]
  OJ254_20810: exonuclease domain-containing protein [K02342; EC 2.7.7.7]
  ligA (OJ254_01880): NAD-dependent DNA ligase LigA [K01972; EC 6.5.1.2]
